Organism: Marinomonas arctica. Proteins placed by automatic annotation (unreviewed entries).

Sub-pathway: 3-deoxy-D-manno-octulosonate from D-ribulose 5-phosphate
Step 2 of 3: 3-deoxy-8-phosphooctulonate synthase (EC 2.5.1.55). Genes: kdsA (IBG28_04435, A0A7H1J8S9)
  D-arabinose 5-phosphate + phosphoenolpyruvate + H2O = 3-deoxy-alpha-D-manno-2-octulosonate-8-phosphate + phosphate [RHEA:14053]

Pathway: 3-deoxy-D-manno-octulosonate biosynthesis (carbohydrate biosynthesis) in Marinomonas arctica.
